Pathway: Cytokine-cytokine receptor interaction - Cyanistes caeruleus (blue tit)
KEGG pathway ccae04060
Organism: Cyanistes caeruleus (blue tit) (Eukaryotes > Animals > Birds > Passeriformes)
Derived from the reference map by orthology, which does not show that the pathway is active here.
Class: Environmental Information Processing > Signaling molecules and interaction

Cytokines are soluble extracellular proteins or glycoproteins that are crucial intercellular regulators and mobilizers of cells engaged in innate as well as adaptive inflammatory host defenses, cell growth, differentiation, cell death, angiogenesis, and development and repair processes aimed at the restoration of homeostasis. Cytokines are released by various cells in the body, usually in response to an activating stimulus, and they induce responses through binding to specific receptors on the cell surface of target cells. Cytokines can be grouped by structure into different families and their receptors can likewise be grouped.

[Interactions and regulation (reference wiring, genes placed by orthology)]
IL6 activates the complex of IL6ST + IL6R.
111940613 [IFNA] group (111940613 [IFNA], 111941171 [IFNA], 111941173 [IFNA], 111945250 [IFNA]) activates the complex of IFNAR2 + IFNAR1.
CCL19 activates ACKR4 and CCR7.
111941042 [CCL21] activates ACKR4 and CCR7.
111928230 [CCL3] activates 111923559 [CCR5]/111923560 [CCR5].
111937615 [CCL4]/111937616 [CCL4] activates 111923559 [CCR5]/111923560 [CCR5].
111929440 [CXCL1_2_3] activates 111932197 [CXCR2].
111929439 [IL8]/111929465 [IL8]/111929466 [IL8] activates 111932197 [CXCR2].
IL12B activates the complex of IL12RB2/111945126 [IL12RB2] + IL12RB1.
IFNG activates the complex of IFNGR2 + IFNGR1.
FASLG activates TNFRSF6B and FAS.
TGFB1 is linked to the complex of TGFBR1 + TGFBR2/111932269 [TGFBR2] (relation type not given).
TGFB2 is linked to the complex of TGFBR1 + TGFBR2/111932269 [TGFBR2] (relation type not given).
TGFB3 is linked to the complex of TGFBR1 + TGFBR2/111932269 [TGFBR2] and the complex of ACVRL1 + TGFBR2/111932269 [TGFBR2] (relation type not given).
GDF15 is linked to TGFBR2/111932269 [TGFBR2] (relation type not given).
BMP2/111931148 [BMP2]/111940378 [BMP2] activates the complex of BMPR1A + ACVR2A, the complex of BMPR1A + ACVR2B, the complex of BMPR1A + BMPR2, the complex of ACVR2A + BMPR1B, the complex of BMPR1B + ACVR2B and the complex of BMPR2 + BMPR1B.
BMP4 activates the complex of BMPR1A + ACVR2A, the complex of BMPR1A + ACVR2B, the complex of BMPR1A + BMPR2, the complex of ACVR2A + BMPR1B, the complex of BMPR1B + ACVR2B and the complex of BMPR2 + BMPR1B.
GDF5 activates the complex of BMPR1A + ACVR2A, the complex of BMPR1A + ACVR2B, the complex of BMPR1A + BMPR2, the complex of ACVR2A + BMPR1B, the complex of BMPR1B + ACVR2B and the complex of BMPR2 + BMPR1B.
IL15 activates the complex of IL15RA + IL2RG + IL2RB.
111938925 [IL1B] activates the complex of IL1RAP + 111942272 [IL1R1] and IL1R2.
TNFSF15 activates TNFRSF6B and TNFRSF25.
TNFSF10 activates 111930789 [TNFRSF10A_B]/111938818 [TNFRSF10A_B].
GDF2 is linked to the complex of ACVRL1 + ACVR2A and the complex of ACVRL1 + BMPR2 (relation type not given).
BMP10 is linked to the complex of ACVRL1 + ACVR2A and the complex of ACVRL1 + BMPR2 (relation type not given).
INHA is linked to ACVR2A and ACVR2B (relation type not given).
BMP3 is linked to ACVR2B (relation type not given).
GDF7 activates the complex of BMPR1A + ACVR2A, the complex of BMPR1A + ACVR2B, the complex of BMPR1A + BMPR2, the complex of ACVR2A + BMPR1B, the complex of BMPR1B + ACVR2B and the complex of BMPR2 + BMPR1B.
BMP15 activates the complex of BMPR2 + BMPR1B.
111929498 [CXCL13]/111929499 [CXCL13]/111929500 [CXCL13] activates CXCR5.
CXCL12 activates CXCR4 and ACKR3.
LIF activates the complex of LIFR + IL6ST.
IL18 activates the complex of IL18RAP + IL18R1.
EDA activates EDAR.
EDA activates EDA2R.
GDF10 is linked to the complex of ACVR1B + ACVR2A (relation type not given).
IL17A activates the complex of IL17RA + IL17RC.
TNFSF11 activates TNFRSF11B and TNFRSF11A.
TNFSF8 activates TNFRSF8.
INHBA is linked to the complex of ACVR1B + ACVR2A and the complex of ACVR1B + ACVR2B (relation type not given).
INHBB is linked to the complex of ACVR1B + ACVR2A, the complex of ACVR1B + ACVR2B, the complex of ACVR1C + ACVR2A and the complex of ACVR1C + ACVR2B (relation type not given).
GDF1 is linked to the complex of ACVR1B + ACVR2A, the complex of ACVR1B + ACVR2B, the complex of ACVR1C + ACVR2A and the complex of ACVR1C + ACVR2B (relation type not given).
MSTN activates the complex of TGFBR1 + ACVR2B and the complex of ACVR1B + ACVR2B.
BMP5 activates the complex of ACVR2A + ACVR1, the complex of ACVR1 + ACVR2B, the complex of BMPR2 + ACVR1, the complex of BMPR1A + ACVR2A, the complex of BMPR1A + ACVR2B, the complex of BMPR1A + BMPR2, the complex of BMPR1B + ACVR2A, the complex of BMPR1B + ACVR2B and the complex of BMPR2 + BMPR1B.
BMP6 activates the complex of ACVR2A + ACVR1, the complex of ACVR1 + ACVR2B, the complex of BMPR2 + ACVR1, the complex of BMPR1A + ACVR2A, the complex of BMPR1A + ACVR2B, the complex of BMPR1A + BMPR2, the complex of BMPR1B + ACVR2A, the complex of BMPR1B + ACVR2B and the complex of BMPR2 + BMPR1B.
BMP7 activates the complex of ACVR2A + ACVR1, the complex of ACVR1 + ACVR2B, the complex of BMPR2 + ACVR1, the complex of BMPR1A + ACVR2A, the complex of BMPR1A + ACVR2B, the complex of BMPR1A + BMPR2, the complex of BMPR1B + ACVR2A, the complex of BMPR1B + ACVR2B and the complex of BMPR2 + BMPR1B.
111938967 [BMP8] activates the complex of ACVR2A + ACVR1, the complex of ACVR1 + ACVR2B, the complex of BMPR2 + ACVR1, the complex of BMPR1A + ACVR2A, the complex of BMPR1A + ACVR2B, the complex of BMPR1A + BMPR2, the complex of BMPR1B + ACVR2A, the complex of BMPR1B + ACVR2B and the complex of BMPR2 + BMPR1B.
111939662 [XCL] activates XCR1.
IL10 activates the complex of IL10RB + IL10RA.
111927503 [IL17F] activates the complex of IL17RA + IL17RC.
CD40LG activates CD40.
GDF9 is linked to the complex of ACVR1B + BMPR2 (relation type not given).
CCL20 activates CCR6.
111934503 [CX3CL1] activates 111923570 [CX3CR1].
111944001 [GH]/111940061 [GH] activates GHR.
THPO activates MPL.
111939863 [IL20] activates the complex of IL20RA + IL20RB and the complex of IL22RA1 + IL20RB.
IL22 activates the complex of IL10RB + IL22RA1.
IL26 activates the complex of IL20RA + IL10RB.
IL16 activates CD4.
TNFSF13B activates TNFRSF17, TNFRSF13B and TNFRSF13C.
AMH is linked to ACVR1 and BMPR1A (relation type not given).
CSF3 activates CSF3R.
111931691 [IFNL2_3] activates the complex of IL10RB + IFNLR1.
IL34 activates CSF1R.
CSF1 activates CSF1R.

[Genes]
CCL19 (111941108): C-C motif chemokine 19 [K05512]
111941042: C-C motif chemokine 21-like [K16062]
111928230: C-C motif chemokine 3-like [K05408]
111937615: C-C motif chemokine 4 homolog [K12964]
111937616: C-C motif chemokine 4 homolog [K12964]
CCL28 (111941351): C-C motif chemokine 28 [K05513]
CCL20 (111933534): C-C motif chemokine 20 [K14625]
111929440: growth-regulated alpha protein-like [K05505]
111929439: interleukin-8-like [K10030]
111929465: interleukin-8-like [K10030]
111929466: interleukin-8 [K10030]
111929498: alveolar macrophage chemotactic factor-like [K10032]
111929499: C-X-C motif chemokine 5-like isoform X1 [K10032]
111929500: LOW QUALITY PROTEIN: C-X-C motif chemokine 2-like [K10032]
CXCL12 (111931155): stromal cell-derived factor 1 [K10031]
CXCL14 (111935593): C-X-C motif chemokine 14 [K10033]
111939662: lymphotactin-like [K05507]
111934503: fractalkine-like [K05508]
IL15 (111928898): interleukin-15 isoform X1 [K05433]
111944001: somatotropin-like [K05438]
111940061: somatotropin [K05438]
111932116: prolactin-like [K05439]
PRL (111923970): prolactin [K05439]
THPO (111933391): thrombopoietin isoform X1 [K06854]
CSF3 (111940009): granulocyte colony-stimulating factor [K05423]
IL6 (111924309): interleukin-6 [K05405]
IL12B (111935760): interleukin-12 subunit beta [K05425]
LIF (111936773): leukemia inhibitory factor [K05419]
IL10 (111939675): interleukin-10 [K05443]
111939863: interleukin-20-like [K22667]
IL22 (111937221): interleukin-22 [K05445]
IL26 (111937211): interleukin-26 [K05446]
111931691: interferon lambda-3-like [K22669]
111940613: interferon kappa-like [K05414]
111941171: interferon-like [K05414]
111941173: interferon-like [K05414]
111945250: interferon-like [K05414]
IFNG (111937200): interferon gamma [K04687]
111938925: interleukin-1 receptor antagonist protein-like [K04519]
IL18 (111939282): interleukin-18-like [K05482]
IL17A (111927489): interleukin-17A [K05489]
111927503: interleukin-17F-like [K05494]
IL17B (111942477): interleukin-17B [K05490]
IL17D (111923768): interleukin-17D [K05492]
IL16 (111934064): pro-interleukin-16 [K22628]
IL34 (111934533): interleukin-34 [K22633]
CSF1 (111939755): macrophage colony-stimulating factor 1 [K05453]
FASLG (111932669): tumor necrosis factor ligand superfamily member 6 [K04389]
TNFSF15 (111936935): tumor necrosis factor ligand superfamily member 15 [K05478]
TNFSF10 (111933337): tumor necrosis factor ligand superfamily member 10 [K04721]
EDA (111928736): ectodysplasin-A [K05480]
NGF (111939656): beta-nerve growth factor [K02582]
TNFSF11 (111935210): tumor necrosis factor ligand superfamily member 11 [K05473]
TNFSF8 (111936936): tumor necrosis factor ligand superfamily member 8-like [K05471]
CD40LG (111928529): CD40 ligand [K03161]
TNFSF13B (111945510): tumor necrosis factor ligand superfamily member 13B isoform X1 [K05476]
TGFB1 (111942551): transforming growth factor beta-1-like [K13375]
TGFB2 (111926211): transforming growth factor beta-2 [K13376]
TGFB3 (111929961): transforming growth factor beta-3 [K13377]
GDF15 (111940273): growth/differentiation factor 15 [K05504]
GDF2 (111931135): growth/differentiation factor 2 [K05503]
BMP10 (111938928): bone morphogenetic protein 10 [K22670]
INHA (111932167): inhibin alpha chain [K05500]
BMP3 (111942299): bone morphogenetic protein 3 [K05496]
GDF10 (111931136): growth/differentiation factor 10 [K22674]
MSTN (111931925): growth/differentiation factor 8 [K05497]
INHBA (111923669): inhibin beta A chain [K04667]
INHBB (111931751): LOW QUALITY PROTEIN: inhibin beta B chain [K22687]
GDF1 (111940455): LOW QUALITY PROTEIN: uncharacterized protein LOC111940455 [K05495]
GDF9 (111935788): growth/differentiation factor 9 isoform X1 [K22673]
111940530: inhibin beta C chain-like [K22688]
AMH (111940221): muellerian-inhibiting factor [K04665]
BMP2 (111926633): bone morphogenetic protein 2 [K21283]
111931148: bone morphogenetic protein 5-like [K21283]
111940378: bone morphogenetic protein 2-like [K21283]
BMP4 (111929526): bone morphogenetic protein 4 [K04662]
GDF5 (111938374): growth/differentiation factor 5 [K04664]
GDF7 (111926059): growth/differentiation factor 7 [K20013]
BMP15 (111929291): LOW QUALITY PROTEIN: bone morphogenetic protein 15-like [K05498]
BMP5 (111925868): bone morphogenetic protein 5 [K04663]
BMP6 (111923936): bone morphogenetic protein 6 [K16620]
BMP7 (111938012): bone morphogenetic protein 7 [K16621]
111938967: bone morphogenetic protein 8A-like [K16622]
111923561: C-C chemokine receptor type 8-like [K04183]
CCR9 (111923565): C-C chemokine receptor type 9 [K04184]
ACKR4 (111923878): atypical chemokine receptor 4 [K04186]
CCR7 (111939960): C-C chemokine receptor type 7 [K04182]
CCR4 (111923569): C-C chemokine receptor type 4 [K04179]
111923559: C-C chemokine receptor type 5-like [K04180]
111923560: C-C chemokine receptor type 5-like [K04180]
CCR6 (111926925): C-C chemokine receptor type 6 [K04181]
111932197: C-X-C chemokine receptor type 2-like [K05050]
CXCR5 (111939208): C-X-C chemokine receptor type 5 [K04190]
CXCR4 (111931764): C-X-C chemokine receptor type 4 [K04189]
ACKR3 (111931854): atypical chemokine receptor 3 [K04304]
XCR1 (111923562): chemokine XC receptor 1 [K04193]
111923570: CX3C chemokine receptor 1-like isoform X1 [K04192]
111923146: interleukin-2 receptor subunit alpha-like isoform X1 [K05068]
IL2RB (111935345): interleukin-2 receptor subunit beta [K05069]
IL2RG (111929372): cytokine receptor common subunit gamma isoform X1 [K05070]
IL4R (111936216): interleukin-4 receptor subunit alpha [K05071]
IL7R (111940971): interleukin-7 receptor subunit alpha [K05072]
111936218: interleukin-9 receptor-like isoform X1 [K05073]
IL15RA (111923220): interleukin-15 receptor subunit alpha [K05074]
IL21R (111936217): interleukin-21 receptor isoform X1 [K05075]
CRLF2 (111944543): cytokine receptor-like factor 2 [K05078]
CSF2RB (111935466): cytokine receptor common subunit beta [K04738]
IL5RA (111934940): interleukin-5 receptor subunit alpha isoform X1 [K05067]
111944534: interleukin-5 receptor subunit alpha-like [K05067]
111945764: granulocyte-macrophage colony-stimulating factor receptor subunit alpha-like isoform X1 [K05066]
111945781: granulocyte-macrophage colony-stimulating factor receptor subunit alpha-like isoform X1 [K05066]
111945793: LOW QUALITY PROTEIN: granulocyte-macrophage colony-stimulating factor receptor subunit alpha-like [K05066]
IL13RA1 (111928746): interleukin-13 receptor subunit alpha-1 [K05076]
IL13RA2 (111929358): interleukin-13 receptor subunit alpha-2 [K05077]
GHR (111941452): growth hormone receptor [K05080]
MPL (111932908): thrombopoietin receptor [K05082]
CSF3R (111938933): granulocyte colony-stimulating factor receptor [K05061]
LEPR (111922067): LOW QUALITY PROTEIN: leptin receptor-like [K05062]
IL6R (111939461): interleukin-6 receptor subunit alpha isoform X1 [K05055]
IL6ST (111941441): interleukin-6 receptor subunit beta [K05060]
IL11RA (111941168): interleukin-11 receptor subunit alpha isoform X1 [K05056]
IL12RB1 (111940322): interleukin-12 receptor subunit beta-1 [K05063]
IL12RB2 (111945019): interleukin-12 receptor subunit beta-2-like [K05064]
111945126: interleukin-12 receptor subunit beta-2-like [K05064]
IL23R (111932956): interleukin-23 receptor [K05065]
IL31RA (111941538): interleukin-31 receptor subunit alpha [K22630]
CNTFR (111941155): ciliary neurotrophic factor receptor subunit alpha isoform X1 [K05059]
LIFR (111941018): leukemia inhibitory factor receptor [K05058]
OSMR (111941103): oncostatin-M-specific receptor subunit beta isoform X1 [K05057]
IL10RA (111943508): interleukin-10 receptor subunit alpha-like [K05134]
IL10RB (111928928): interleukin-10 receptor subunit beta-like isoform X1 [K05135]
IL20RA (111926797): interleukin-20 receptor subunit alpha isoform X1 [K05136]
IL20RB (111935914): interleukin-20 receptor subunit beta-like [K05137]
IL22RA1 (111939114): interleukin-22 receptor subunit alpha-1 [K05138]
IFNLR1 (111939113): interferon lambda receptor 1 isoform X1 [K05140]
IFNAR1 (111928918): interferon alpha/beta receptor 1-like [K05130]
IFNAR2 (111928947): interferon alpha/beta receptor 2 isoform X1 [K05131]
IFNGR1 (111926795): interferon gamma receptor 1 [K05132]
IFNGR2 (111929263): interferon alpha/beta receptor 1-like [K05133]
111942272: interleukin-1 receptor type 1-like [K04386]
IL1RAP (111933457): interleukin-1 receptor accessory protein isoform X1 [K04723]
IL1R2 (111922338): interleukin-1 receptor type 2 [K04387]
111922347: interleukin-1 receptor type 1-like isoform X1 [K05172]
IL18R1 (111922407): interleukin-18 receptor 1 [K05173]
IL18RAP (111922760): interleukin-18 receptor accessory protein [K05174]
IL33R (111922423): interleukin-1 receptor-like 1 isoform X1 [K05171]
IL17RA (111927994): interleukin-17 receptor A isoform X1 [K05164]
IL17RC (111945610): interleukin-17 receptor C [K05166]
IL17RE (111935300): interleukin-17 receptor E [K05168]
CD4 (111938276): T-cell surface glycoprotein CD4 [K06454]
CSF1R (111935546): macrophage colony-stimulating factor 1 receptor [K05090; EC 2.7.10.1]
TNFRSF1A (111938725): tumor necrosis factor receptor superfamily member 1A [K03158]
111938704: tumor necrosis factor receptor superfamily member 1B-like [K05141]
TNFRSF6B (111938116): tumor necrosis factor receptor superfamily member 6B [K05143]
FAS (111930915): tumor necrosis factor receptor superfamily member 6 [K04390]
TNFRSF25 (111942927): tumor necrosis factor receptor superfamily member 25 [K05160]
111930789: tumor necrosis factor receptor superfamily member 26-like isoform X1 [K04722]
111938818: tumor necrosis factor receptor superfamily member 10A-like [K04722]
TNFRSF21 (111927427): tumor necrosis factor receptor superfamily member 21 isoform X1 [K05157]
EDAR (111922695): tumor necrosis factor receptor superfamily member EDAR isoform X1 [K05162]
EDA2R (111928608): tumor necrosis factor receptor superfamily member 27 [K05163]
TNFRSF11B (111925071): tumor necrosis factor receptor superfamily member 11B [K05148]
TNFRSF11A (111923866): tumor necrosis factor receptor superfamily member 11A isoform X1 [K05147]
TNFRSF8 (111938722): tumor necrosis factor receptor superfamily member 8 isoform X1 [K05145]
CD40 (111945133): tumor necrosis factor receptor superfamily member 5-like [K03160]
TNFRSF9 (111938469): tumor necrosis factor receptor superfamily member 9 [K05146]
TNFRSF4 (111938666): tumor necrosis factor receptor superfamily member 4 [K05142]
TNFRSF18 (111938483): tumor necrosis factor receptor superfamily member 18 [K05154]
TNFRSF17 (111935965): tumor necrosis factor receptor superfamily member 17 [K05153]
TNFRSF13B (111936132): tumor necrosis factor receptor superfamily member 13B [K05150]
TNFRSF13C (111934422): uncharacterized protein LOC111934422 isoform X1 [K05151]
TNFRSF19 (111923585): tumor necrosis factor receptor superfamily member 19 [K05155]
RELT (111931017): tumor necrosis factor receptor superfamily member 19L [K05156]
RELL2 (111945196): RELT-like protein 2 [K26541]
RELL1 (111928111): RELT-like protein 1 isoform X1 [K26541]
TGFBR1 (111923709): TGF-beta receptor type-1 isoform X1 [K04674; EC 2.7.11.30]
111932269: TGF-beta receptor type-2-like isoform X1 [K04388; EC 2.7.11.30]
TGFBR2 (111923501): TGF-beta receptor type-2 [K04388; EC 2.7.11.30]
ACVRL1 (111940463): serine/threonine-protein kinase receptor R3 [K13594; EC 2.7.11.30]
ACVR2A (111932342): activin receptor type-2A isoform X1 [K04670; EC 2.7.11.30]
BMPR2 (111931997): bone morphogenetic protein receptor type-2 isoform X1 [K04671; EC 2.7.11.30]
ACVR2B (111925449): activin receptor type-2B [K13596; EC 2.7.11.30]
ACVR1B (111940581): activin receptor type-1B [K13567; EC 2.7.11.30]
ACVR1C (111932400): activin receptor type-1C [K13568; EC 2.7.11.30]
ACVR1 (111932401): activin receptor type-1 [K04675; EC 2.7.11.30]
BMPR1A (111931579): bone morphogenetic protein receptor type-1A [K04673; EC 2.7.11.30]
BMPR1B (111929421): bone morphogenetic protein receptor type-1B [K13578; EC 2.7.11.30]
